Organism: Gossypium hirsutum
Source: MapMan bin assignment (PLAZA 5.0)

Genes assigned to this bin (2):
- Gohir.D09G062400
- Gohir.A09G063500

MapMan bin: Protein biosynthesis > ribosome biogenesis > rRNA biosynthesis > ITS2 rRNA removal > rRNA processing factor (APUM24)
Identifier: 17.1.1.9.3
Parent bin: Protein biosynthesis > ribosome biogenesis > rRNA biosynthesis > ITS2 rRNA removal
